Purine synthesis in Klebsiella aerogenes G7
Subsystem of AGORA2 Klebsiella aerogenes G7, a genome-scale metabolic model of Klebsiella aerogenes G7, version 2.01. It holds 13 reactions and 12 genes.
Reactions are grouped by the subsystem they have in other AGORA2 strains.

reaction | equation | compartment | EC | gene rule | PMID
adenylsuccinate lyase | N6-(1,2-Dicarboxyethyl)-AMP <=> AMP + Fumarate | cytoplasm | 4.3.2.2 | Klebsiella_aerogenes_G7__.RAST.CDS.2030 | -
adenylosuccinate lyase | (S)-2-[5-Amino-1-(5-phospho-D-ribosyl)imidazole-4-carboxamido]succinate <=> 5-Amino-1-(5-Phospho-D-ribosyl)imidazole-4-carboxamide + Fumarate | cytoplasm | 4.3.2.2 | Klebsiella_aerogenes_G7__.RAST.CDS.2030 | -
Phosphoribosylaminoimidazolecarboxamide Formyltransferase | 10-Formyltetrahydrofolate + 5-Amino-1-(5-Phospho-D-ribosyl)imidazole-4-carboxamide <=> 5-Formamido-1-(5-phospho-D-ribosyl)imidazole-4-carboxamide + 5,6,7,8-Tetrahydrofolate | cytoplasm | 2.1.2.3 | Klebsiella_aerogenes_G7__.RAST.CDS.3762 and Klebsiella_aerogenes_G7__.RAST.CDS.3762 | -
IMP Cyclohydrolase | H2O + IMP <=> 5-Formamido-1-(5-phospho-D-ribosyl)imidazole-4-carboxamide | cytoplasm | 2.1.2.3, 3.5.4.10 | Klebsiella_aerogenes_G7__.RAST.CDS.3762 and Klebsiella_aerogenes_G7__.RAST.CDS.3762 | -
Glutamine Phosphoribosyldiphosphate Amidotransferase | L-glutamine + H2O + 5-Phospho-alpha-D-ribose 1-diphosphate => L-glutamate + Diphosphate + 5-Phospho-beta-D-ribosylamine | cytoplasm | 2.4.2.14 | Klebsiella_aerogenes_G7__.RAST.CDS.137 | -
phosphoribosylglycinamide synthetase | ATP + Glycine + 5-Phospho-beta-D-ribosylamine => ADP + N1-(5-Phospho-D-ribosyl)glycinamide + H+ + phosphate | cytoplasm | 6.3.4.13 | Klebsiella_aerogenes_G7__.RAST.CDS.3763 | -
phosphoribosylglycinamide formyltransferase, irreversible | 10-Formyltetrahydrofolate + N1-(5-Phospho-D-ribosyl)glycinamide => N2-Formyl-N1-(5-phospho-D-ribosyl)glycinamide + H+ + 5,6,7,8-Tetrahydrofolate | cytoplasm | 2.1.2.2 | Klebsiella_aerogenes_G7__.RAST.CDS.30 | -
Phosphoribosylformylglycinamidine Synthase | ATP + N2-Formyl-N1-(5-phospho-D-ribosyl)glycinamide + L-glutamine + H2O => ADP + 2-(Formamido)-N1-(5-phospho-D-ribosyl)acetamidine + L-glutamate + H+ + phosphate | cytoplasm | 6.3.5.3 | unknown gene and Klebsiella_aerogenes_G7__.RAST.CDS.5302 and Klebsiella_aerogenes_G7__.RAST.CDS.5302 | -
phosphoribosylaminoimidazole synthase | ATP + 2-(Formamido)-N1-(5-phospho-D-ribosyl)acetamidine => ADP + 5-amino-1-(5-phospho-D-ribosyl)imidazole + 2 H+ + phosphate | cytoplasm | 6.3.3.1 | Klebsiella_aerogenes_G7__.RAST.CDS.31 | -
Phosphoribosylaminoimidazole carboxylase | 5-amino-1-(5-phospho-D-ribosyl)imidazole + ATP + Bicarbonate => 5-amino-1-(5-phospho-D-ribosyl)imidazole-4-carboxylate + ADP + H+ + phosphate | cytoplasm | 4.1.1.21 | Klebsiella_aerogenes_G7__.RAST.CDS.2781 and Klebsiella_aerogenes_G7__.RAST.CDS.2780 | -
phosphoribosylaminoimidazolesuccinocarboxamide synthase | 5-amino-1-(5-phospho-D-ribosyl)imidazole-4-carboxylate + L-aspartate + ATP => (S)-2-[5-Amino-1-(5-phospho-D-ribosyl)imidazole-4-carboxamido]succinate + ADP + H+ + phosphate | cytoplasm | 6.3.2.6 | Klebsiella_aerogenes_G7__.RAST.CDS.45 | -
GAR transformylase-T | ATP + Formate + N1-(5-Phospho-D-ribosyl)glycinamide => ADP + N2-Formyl-N1-(5-phospho-D-ribosyl)glycinamide + H+ + phosphate | cytoplasm | 2.1.2.- | Klebsiella_aerogenes_G7__.RAST.CDS.755 | -
Insosine Kinase | ATP + Inosine => ADP + H+ + IMP | cytoplasm | 2.7.1.73 | Klebsiella_aerogenes_G7__.RAST.CDS.2800 | -